Riboflavin biosynthesis in Moesziomyces antarcticus

Class: Cofactor biosynthesis. Proteins placed by automatic annotation (unreviewed entries).

Sub-pathway: 2-hydroxy-3-oxobutyl phosphate from D-ribulose 5-phosphate
Step 1 of 1: 3,4-dihydroxy-2-butanone-4-phosphate synthase (EC 4.1.99.12). Genes: PAN0_019c5775 (A0A081CLK1)
  D-ribulose 5-phosphate = (2S)-2-hydroxy-3-oxobutyl phosphate + formate + H(+) [RHEA:18457]

Sub-pathway: riboflavin from 2-hydroxy-3-oxobutyl phosphate and 5-amino-6-(D-ribitylamino)uracil
Step 1 of 2: 6,7-dimethyl-8-ribityllumazine synthase (EC 2.5.1.78). Genes: PAN0_040c6343 (A0A081CN64)
  (2S)-2-hydroxy-3-oxobutyl phosphate + 5-amino-6-(D-ribitylamino)uracil = 6,7-dimethyl-8-(1-D-ribityl)lumazine + phosphate + 2 H2O + H(+) [RHEA:26152]

Not placed at a step:
Other members. Genes: PSANT_02935 (A0A5C3FPB2), PSANT_06503 (A0A5C3FWV9)
